Pyridoxine 5'-phosphate biosynthesis in Mycolicibacterium neworleansense

Class: Cofactor biosynthesis. Proteins placed by automatic annotation (unreviewed entries).

Sub-pathway: pyridoxine 5'-phosphate from D-erythrose 4-phosphate
Step 3 of 5: phosphoserine transaminase (EC 2.6.1.52). Genes: serC (BN2156_05643, A0A0H5RY02)
  O-phospho-L-serine + 2-oxoglutarate = 3-phosphooxypyruvate + L-glutamate [RHEA:14329]
  4-(phosphooxy)-L-threonine + 2-oxoglutarate = (R)-3-hydroxy-2-oxo-4-phosphooxybutanoate + L-glutamate [RHEA:16573]
